RNA biosynthesis > DNA-dependent RNA polymerase (Pol) complexes > Pol I catalytic components > subunit 1
Micromonas commoda, MapMan bin assignment (PLAZA 5.0)

Identifier: 15.1.1.1
Parent bin: RNA biosynthesis > DNA-dependent RNA polymerase (Pol) complexes > Pol I catalytic components

Genes assigned to this bin (1):
- MCO12G205
